A KEGG organism pathway
Organism: Bartonella ancashensis (Prokaryotes > Bacteria > Alphaproteobacteria > Bartonella)
The steps and any description are KEGG's general ones. This genome's genes are matched to them by orthology.

Reaction sequence 1
1. Pyruvate + Thiamin diphosphate => 2-(alpha-Hydroxyethyl)thiamine diphosphate. Pyruvate + Thiamin diphosphate <=> 2-(alpha-Hydroxyethyl)thiamine diphosphate + CO2 (R00014, EC 1.2.4.1). Catalysed by pyruvate dehydrogenase E1 component subunit alpha: PU02_1124; pyruvate dehydrogenase E1 component subunit beta: PU02_1123.
2. 2-(alpha-Hydroxyethyl)thiamine diphosphate + Enzyme N6-(lipoyl)lysine <=> [Dihydrolipoyllysine-residue acetyltransferase] S-acetyldihydrolipoyllysine + Thiamin diphosphate (R03270, EC 1.2.4.1). Catalysed by pyruvate dehydrogenase E1 component subunit alpha: PU02_1124; pyruvate dehydrogenase E1 component subunit beta: PU02_1123.
3. [Dihydrolipoyllysine-residue acetyltransferase] S-acetyldihydrolipoyllysine => Acetyl-CoA + Enzyme N6-(dihydrolipoyl)lysine. Acetyl-CoA + Enzyme N6-(dihydrolipoyl)lysine <=> CoA + [Dihydrolipoyllysine-residue acetyltransferase] S-acetyldihydrolipoyllysine (R02569, EC 2.3.1.12). Catalysed by pyruvate dehydrogenase E2 component (dihydrolipoyllysine-residue acetyltransferase): PU02_1122.
* Alternative to steps 1-3: Pyruvate => Acetyl-CoA. Pyruvate + CoA + NAD+ <=> Acetyl-CoA + CO2 + NADH + H+ (R00209, EC 1.2.1.104). Catalysed by pyruvate dehydrogenase E1 component subunit alpha: PU02_1124; pyruvate dehydrogenase E1 component subunit beta: PU02_1123; dihydrolipoyl dehydrogenase: PU02_1121, PU02_0430; pyruvate dehydrogenase E2 component (dihydrolipoyllysine-residue acetyltransferase): PU02_1122.
4. Enzyme N6-(dihydrolipoyl)lysine <=> Enzyme N6-(lipoyl)lysine. Enzyme N6-(dihydrolipoyl)lysine + NAD+ <=> Enzyme N6-(lipoyl)lysine + NADH + H+ (R07618, EC 1.8.1.4). Catalysed by dihydrolipoyl dehydrogenase: PU02_1121, PU02_0430.

Reaction sequence 2
1. Octanoyl-[acp] => [Lipoyl-carrier protein E2]-N6-octanoyl-L-lysine. Octanoyl-[acp] + Lipoyl-carrier protein E2 <=> [Lipoyl-carrier protein E2]-N6-octanoyl-L-lysine + Acyl-carrier protein (R12427, EC 2.3.1.181). Catalysed by lipoyl(octanoyl) transferase: PU02_1011.
2. [Lipoyl-carrier protein E2]-N6-octanoyl-L-lysine => Enzyme N6-(dihydrolipoyl)lysine. [Lipoyl-carrier protein E2]-N6-octanoyl-L-lysine + [Fe-S] cluster scaffold protein carrying a [4Fe-4S]2+ cluster + 2 S-Adenosyl-L-methionine + 2 Reduced [2Fe-2S] ferredoxin + 8 H+ <=> Enzyme N6-(dihydrolipoyl)lysine + [Fe-S] cluster scaffold protein + 2 Hydrogen sulfide + 4 Fe2+ + 2 L-Methionine + 2 5'-Deoxyadenosine + 2 Oxidized [2Fe-2S] ferredoxin (R12423, EC 2.8.1.8). Catalysed by lipoyl synthase: PU02_1120.
3. From the substrate of step 1: Octanoyl-[acp] => [Glycine cleavage system H]-N6-octanoyl-L-lysine. Octanoyl-[acp] + Glycine cleavage system H <=> [Glycine cleavage system H]-N6-octanoyl-L-lysine + Acyl-carrier protein (R12428, EC 2.3.1.181). Catalysed by lipoyl(octanoyl) transferase: PU02_1011.
4. [Glycine cleavage system H]-N6-octanoyl-L-lysine => Dihydrolipoylprotein. [Glycine cleavage system H]-N6-octanoyl-L-lysine + [Fe-S] cluster scaffold protein carrying a [4Fe-4S]2+ cluster + 2 S-Adenosyl-L-methionine + 2 Reduced [2Fe-2S] ferredoxin + 8 H+ <=> Dihydrolipoylprotein + [Fe-S] cluster scaffold protein + 2 Hydrogen sulfide + 4 Fe2+ + 2 L-Methionine + 2 5'-Deoxyadenosine + 2 Oxidized [2Fe-2S] ferredoxin (R12424, EC 2.8.1.8). Catalysed by lipoyl synthase: PU02_1120.

Reaction sequence 3
1. Glycine + Lipoylprotein <=> [Protein]-S8-aminomethyldihydrolipoyllysine + CO2 (R03425, EC 1.4.4.2). Catalysed by glycine cleavage system P protein (glycine dehydrogenase): PU02_0109.
2. [Protein]-S8-aminomethyldihydrolipoyllysine + Tetrahydrofolate <=> Dihydrolipoylprotein + 5,10-Methylenetetrahydrofolate + Ammonia (R04125, EC 2.1.2.10). Catalysed by glycine cleavage system T protein (aminomethyltransferase): PU02_0111.
3. Dihydrolipoylprotein <=> Lipoylprotein. Dihydrolipoylprotein + NAD+ <=> Lipoylprotein + NADH + H+ (R03815, EC 1.8.1.4). Catalysed by dihydrolipoyl dehydrogenase: PU02_1121, PU02_0430.
4. From the substrate of step 2: Glycine + Tetrahydrofolate => Ammonia + 5,10-Methylenetetrahydrofolate. Glycine + Tetrahydrofolate + NAD+ <=> 5,10-Methylenetetrahydrofolate + Ammonia + CO2 + NADH + H+ (R01221, EC 1.4.1.27). Catalysed by glycine cleavage system P protein (glycine dehydrogenase): PU02_0109; dihydrolipoyl dehydrogenase: PU02_1121, PU02_0430; glycine cleavage system T protein (aminomethyltransferase): PU02_0111; glycine cleavage system H protein: PU02_0110.

Further reactions
* 2-Oxoglutarate + Thiamin diphosphate => 3-Carboxy-1-hydroxypropyl-ThPP. 2-Oxoglutarate + Thiamin diphosphate <=> 3-Carboxy-1-hydroxypropyl-ThPP + CO2 (R00621, EC 1.2.4.2). Catalysed by 2-oxoglutarate dehydrogenase E1 component: PU02_0432.
* 3-Carboxy-1-hydroxypropyl-ThPP + Enzyme N6-(lipoyl)lysine <=> [Dihydrolipoyllysine-residue succinyltransferase] S-succinyldihydrolipoyllysine + Thiamin diphosphate (R03316, EC 1.2.4.2). Catalysed by 2-oxoglutarate dehydrogenase E1 component: PU02_0432.
* [Dihydrolipoyllysine-residue succinyltransferase] S-glutaryldihydrolipoyllysine => Enzyme N6-(dihydrolipoyl)lysine + Glutaryl-CoA. Glutaryl-CoA + Enzyme N6-(dihydrolipoyl)lysine <=> CoA + [Dihydrolipoyllysine-residue succinyltransferase] S-glutaryldihydrolipoyllysine (R02571, EC 2.3.1.61). Catalysed by 2-oxoglutarate dehydrogenase E2 component (dihydrolipoamide succinyltransferase): PU02_0431.
* [Dihydrolipoyllysine-residue succinyltransferase] S-succinyldihydrolipoyllysine => Succinyl-CoA + Enzyme N6-(dihydrolipoyl)lysine. Succinyl-CoA + Enzyme N6-(dihydrolipoyl)lysine <=> CoA + [Dihydrolipoyllysine-residue succinyltransferase] S-succinyldihydrolipoyllysine (R02570, EC 2.3.1.61). Catalysed by 2-oxoglutarate dehydrogenase E2 component (dihydrolipoamide succinyltransferase): PU02_0431.

Compounds on the reference map, across all species
CO2; Ammonia; Pyruvate; Acetyl-CoA; 2-Oxoglutarate; Glycine; Thiamin diphosphate; Succinyl-CoA; Tetrahydrofolate; 3-Methyl-2-oxobutanoic acid; 5,10-Methylenetetrahydrofolate; 4-Methyl-2-oxopentanoate; 2-Oxoadipate; Glutaryl-CoA; 2-Methylpropanoyl-CoA; (S)-3-Methyl-2-oxopentanoic acid; [Protein]-S8-aminomethyldihydrolipoyllysine; Octanoyl-CoA; Lipoylprotein; Dihydrolipoate; 3-Methylbutanoyl-CoA; Dihydrolipoylprotein; 2-(alpha-Hydroxyethyl)thiamine diphosphate; 3-Carboxy-1-hydroxypropyl-ThPP; Octanoyl-[acp]; [Dihydrolipoyllysine-residue succinyltransferase] S-glutaryldihydrolipoyllysine; Octanoic acid; Enzyme N6-(lipoyl)lysine; Enzyme N6-(dihydrolipoyl)lysine; 3-Methyl-1-hydroxybutyl-ThPP; [Dihydrolipoyllysine-residue (2-methylpropanoyl)transferase] S-(3-methylbutanoyl)dihydrolipoyllysine; 2-Methyl-1-hydroxypropyl-ThPP; [Dihydrolipoyllysine-residue (2-methylpropanoyl)transferase] S-(2-methylpropanoyl)dihydrolipoyllysine; 2-Methyl-1-hydroxybutyl-ThPP; [Dihydrolipoyllysine-residue (2-methylpropanoyl)transferase] S-(2-methylbutanoyl)dihydrolipoyllysine; (S)-2-Methylbutanoyl-CoA; Lipoyl-AMP; (R)-Lipoate; [Dihydrolipoyllysine-residue succinyltransferase] S-succinyldihydrolipoyllysine; [Dihydrolipoyllysine-residue acetyltransferase] S-acetyldihydrolipoyllysine; [Glycine cleavage system H]-N6-octanoyl-L-lysine; [Lipoyl-carrier protein E2]-N6-octanoyl-L-lysine; Dihydrolipoyl-AMP; 4-Carboxy-1-hydroxybutyryl-ThPP

Name of this pathway: Lipoic acid metabolism - Bartonella ancashensis
KEGG pathway banc00785
Class: Metabolism > Metabolism of cofactors and vitamins

Modules complete in this genome
* Glycine cleavage system (M00621)
* Pyruvate oxidation, pyruvate => acetyl-CoA (M00307)
* Lipoic acid biosynthesis, plants and bacteria, octanoyl-ACP => dihydrolipoyl-E2/H (M00881)

Related pathways
* Citrate cycle (TCA cycle); Fatty acid biosynthesis; Glycine, serine and threonine metabolism; Valine, leucine and isoleucine degradation; Lysine degradation; Pyruvate metabolism
